One subsystem of Path2Models BMID000000140588, a genome-scale metabolic model of Frankia sp. (strain EAN1pec): 3 reactions and 4 genes.
The model assigns no subsystems; reactions are grouped by the KEGG pathway of their KEGG reaction, so a group may be only a fragment of its pathway. Arrows are two-way because the pipeline did not curate directions.

reaction | equation | compartment | EC | gene rule | PMID
retinol:NAD+ oxidoreductase | H(+) + NADH(2-) + retinal <=> all-trans-retinol + NAD(+) | intracellular | 1.1.1.1, 1.1.1.105 | Franean1_6571 or Franean1_6841 | -
retinol: NADP+ oxidoreductase | H(+) + retinal + NADPH <=> all-trans-retinol + NADP(+) | intracellular | 1.1.1.-, 1.1.1.105, 1.1.1.300 | Franean1_6571 or Franean1_6841 | -
retinyl-palmitate palmitohydrolase | H2O + all-trans-retinyl palmitate <=> H(+) + palmitate + all-trans-retinol | intracellular | 3.1.1.-, 3.1.1.1, 3.1.1.13, 3.1.1.21, 3.1.1.3, 3.1.1.64 | MetaCyc_GHPI_6861_MONOMER or MetaCyc_GHPI_7240_MONOMER | -

Genes: Franean1_6571, Franean1_6841, MetaCyc_GHPI_6861_MONOMER, MetaCyc_GHPI_7240_MONOMER

Subsystem: Retinol metabolism